A KEGG organism pathway
Organism: Zonotrichia leucophrys gambelii (white-crowned sparrow) (Eukaryotes > Animals > Birds > Passeriformes)
Genes are placed on KEGG's reference pathway by orthology. The organism may not use every step.
Only part of this genome's gene assignments is listed here.

Genes:
PSMA1 (135448198): 20S proteasome subunit alpha 6 [K02725; EC 3.4.25.1]
PSMA2 (135444000): 20S proteasome subunit alpha 2 [K02726; EC 3.4.25.1]
PSMA3 (135449167): 20S proteasome subunit alpha 7 [K02727; EC 3.4.25.1]
PSMA4 (135452109): 20S proteasome subunit alpha 3 [K02728; EC 3.4.25.1]
PSMA5 (135458189): 20S proteasome subunit alpha 5 [K02729; EC 3.4.25.1]
PSMA6 (135448768): 20S proteasome subunit alpha 1 [K02730; EC 3.4.25.1]
PSMA7 (135456357): 20S proteasome subunit alpha 4 [K02731; EC 3.4.25.1]
PSMB1 (135445698): 20S proteasome subunit beta 6 [K02732; EC 3.4.25.1]
PSMB2 (135457122): 20S proteasome subunit beta 4 [K02734; EC 3.4.25.1]
PSMB3 (135458677): 20S proteasome subunit beta 3 [K02735; EC 3.4.25.1]
PSMB4 (135457736): 20S proteasome subunit beta 7 [K02736; EC 3.4.25.1]
PSMB5 (135442010): 20S proteasome subunit beta 5 [K02737; EC 3.4.25.1]
PSMB6 (135460778): 20S proteasome subunit beta 1 [K02738; EC 3.4.25.1]
PSMB7 (135455147): 20S proteasome subunit beta 2 [K02739; EC 3.4.25.1]
PSMD2 (135451963): 26S proteasome regulatory subunit N1 [K03028]
PSMD4 (135457645): 26S proteasome regulatory subunit N10 [K03029]
PSMD14 (135450424): 26S proteasome regulatory subunit N11 [K03030]
PSMD8 (135441480): 26S proteasome regulatory subunit N12 [K03031]
PSMD1 (135451766): 26S proteasome regulatory subunit N2 [K03032]
PSMD3 (135458499): 26S proteasome regulatory subunit N3 [K03033]
PSMD12 (135455219): 26S proteasome regulatory subunit N5 [K03035]
PSMD11 (135458591): 26S proteasome regulatory subunit N6 [K03036]
PSMD6 (135453136): 26S proteasome regulatory subunit N7 [K03037]
PSMD7 (135452622): 26S proteasome regulatory subunit N8 [K03038]
PSMD13 (135448924): 26S proteasome regulatory subunit N9 [K03039]
PSMC2 (135442746): 26S proteasome regulatory subunit T1 [K03061]
PSMC1 (135448058): 26S proteasome regulatory subunit T2 [K03062]
PSMC4 (135441592): 26S proteasome regulatory subunit T3 [K03063]
PSMC6 (135449225): 26S proteasome regulatory subunit T4 [K03064]
PSMC3 (135448344): 26S proteasome regulatory subunit T5 [K03065]
PSMC5 (135458429): 26S proteasome regulatory subunit T6 [K03066]
IFNG (135456948): interferon gamma [K04687]
ADRM1 (135456337): 26S proteasome regulatory subunit N13 [K06691]
PSMD9 (135454588): 26S proteasome regulatory subunit N4 [K06693]
PSME3 (135458566): proteasome activator subunit 3 (PA28 gamma) [K06698]
PSME4 (135446140): proteasome activator subunit 4 [K06699]
PSMF1 (135456390): proteasome inhibitor subunit 1 (PI31) [K06700]
SEM1 (135443751): 26 proteasome complex subunit DSS1 [K10881]
POMP (135449604): proteasome maturation protein [K11599]

Name of this pathway: Proteasome - Zonotrichia leucophrys gambelii (white-crowned sparrow)
KEGG pathway zle03050
Class: Genetic Information Processing > Folding, sorting and degradation
